Organism: Gossypium klotzschianum. Proteins placed by automatic annotation (unreviewed entries).

Other members. Genes: Goklo_018912 (A0A7J8UMA3)

Pathway: protein neddylation (protein modification) in Gossypium klotzschianum.
